Pyridoxine 5'-phosphate biosynthesis in Blattella germanica

Class: Cofactor biosynthesis. Proteins placed by automatic annotation (unreviewed entries).

Sub-pathway: pyridoxine 5'-phosphate from D-erythrose 4-phosphate
Step 3 of 5: phosphoserine transaminase (EC 2.6.1.52). Genes: PSAT (A0A068TK14)
  O-phospho-L-serine + 2-oxoglutarate = 3-phosphooxypyruvate + L-glutamate [RHEA:14329]
  4-(phosphooxy)-L-threonine + 2-oxoglutarate = (R)-3-hydroxy-2-oxo-4-phosphooxybutanoate + L-glutamate [RHEA:16573]
